Peptidoglycan biosynthesis - Defluviicoccus sp. SSA4
KEGG pathway dex00550
Organism: Defluviicoccus sp. SSA4 (Prokaryotes > Bacteria > Alphaproteobacteria > Defluviicoccus)
The steps and any description are KEGG's general ones. This genome's genes are matched to them by orthology.
Class: Metabolism > Glycan biosynthesis and metabolism

Peptidoglycan is a macromolecule made of long aminosugar strands cross-linked by short peptides. It forms the cell wall in bacteria surrounding the cytoplasmic membrane. The glycan strands are typically comprised of repeating N-acetylglucosamine (GlcNAc) and N-acetylmuramic acid (MurNAc) disaccharides. Each MurNAc is linked to a peptide of three to five amino acid residues. Disaccharide subunits are first assembled on the cytoplasmic side of the bacterial membrane on a polyisoprenoid anchor (lipid I and II). Polymerization of disaccharide subunits by transglycosylases and cross-linking of glycan strands by transpeptidases occur on the other side of the membrane. Bacterial cell wall biosynthesis inhibitors form a major class of antibiotics.

Reactions:
- UDP-N-acetyl-alpha-D-glucosamine => UDP-N-acetyl-3-(1-carboxyvinyl)-D-glucosamine. Phosphoenolpyruvate + UDP-N-acetyl-alpha-D-glucosamine <=> UDP-N-acetyl-3-(1-carboxyvinyl)-D-glucosamine + Orthophosphate (R00660, EC 2.5.1.7). Catalysed by UDP-N-acetylglucosamine 1-carboxyvinyltransferase: murA (HWD60_05335).
- UDP-N-acetylmuramate => UDP-N-acetylmuramoyl-L-alanine. ATP + UDP-N-acetylmuramate + L-Alanine <=> ADP + Orthophosphate + UDP-N-acetylmuramoyl-L-alanine (R03193, EC 6.3.2.8). Catalysed by UDP-N-acetylmuramate--alanine ligase: HWD60_14875.
- UDP-N-acetylmuramoyl-L-alanine => UDP-N-acetylmuramoyl-L-alanyl-D-glutamate. ATP + UDP-N-acetylmuramoyl-L-alanine + D-Glutamate <=> ADP + Orthophosphate + UDP-N-acetylmuramoyl-L-alanyl-D-glutamate (R02783, EC 6.3.2.9). Catalysed by UDP-N-acetylmuramoylalanine--D-glutamate ligase: HWD60_14885.
- UDPMurNAc(oyl-L-Ala-D-gamma-Glu-L-Lys-D-Ala-D-Ala) + di-trans,poly-cis-Undecaprenyl phosphate => MurAc(oyl-L-Ala-D-gamma-Glu-L-Lys-D-Ala-D-Ala)-diphospho-undecaprenol. UDPMurNAc(oyl-L-Ala-D-gamma-Glu-L-Lys-D-Ala-D-Ala) + di-trans,poly-cis-Undecaprenyl phosphate <=> UMP + MurAc(oyl-L-Ala-D-gamma-Glu-L-Lys-D-Ala-D-Ala)-diphospho-undecaprenol (R05629, EC 2.7.8.13). Catalysed by phospho-N-acetylmuramoyl-pentapeptide-transferase: HWD60_14890.
- UDP-N-acetylmuramoyl-L-alanyl-D-glutamate => UDP-N-acetylmuramoyl-L-alanyl-gamma-D-glutamyl-meso-2,6-diaminopimelate. ATP + UDP-N-acetylmuramoyl-L-alanyl-D-glutamate + meso-2,6-Diaminoheptanedioate <=> ADP + Orthophosphate + UDP-N-acetylmuramoyl-L-alanyl-gamma-D-glutamyl-meso-2,6-diaminopimelate (R02788, EC 6.3.2.13). Catalysed by MurE/MurF fusion protein: HWD60_14895.
- UDP-N-acetylmuramoyl-L-alanyl-gamma-D-glutamyl-meso-2,6-diaminopimelate + D-Alanyl-D-alanine => UDP-N-acetylmuramoyl-L-alanyl-D-glutamyl-6-carboxy-L-lysyl-D-alanyl-D-alanine. ATP + UDP-N-acetylmuramoyl-L-alanyl-gamma-D-glutamyl-meso-2,6-diaminopimelate + D-Alanyl-D-alanine <=> ADP + Orthophosphate + UDP-N-acetylmuramoyl-L-alanyl-D-glutamyl-6-carboxy-L-lysyl-D-alanyl-D-alanine (R04617, EC 6.3.2.10). Catalysed by MurE/MurF fusion protein: HWD60_14895.
- UDP-N-acetylmuramoyl-L-alanyl-D-glutamyl-6-carboxy-L-lysyl-D-alanyl-D-alanine + di-trans,poly-cis-Undecaprenyl phosphate => Undecaprenyl-diphospho-N-acetylmuramoyl-L-alanyl-D-glutamyl-meso-2,6-diaminopimeloyl-D-alanyl-D-alanine. UDP-N-acetylmuramoyl-L-alanyl-D-glutamyl-6-carboxy-L-lysyl-D-alanyl-D-alanine + di-trans,poly-cis-Undecaprenyl phosphate <=> UMP + Undecaprenyl-diphospho-N-acetylmuramoyl-L-alanyl-D-glutamyl-meso-2,6-diaminopimeloyl-D-alanyl-D-alanine (R05630, EC 2.7.8.13). Catalysed by phospho-N-acetylmuramoyl-pentapeptide-transferase: HWD60_14890.
- D-Alanine <=> D-Alanyl-D-alanine. ATP + 2 D-Alanine <=> ADP + Orthophosphate + D-Alanyl-D-alanine (R01150, EC 6.3.2.4). Catalysed by D-alanine-D-alanine ligase: HWD60_14865.
- trans,trans-Farnesyl diphosphate => di-trans,poly-cis-Undecaprenyl diphosphate. trans,trans-Farnesyl diphosphate + 8 Isopentenyl diphosphate <=> di-trans,poly-cis-Undecaprenyl diphosphate + 8 Diphosphate (R06447, EC 2.5.1.31). Catalysed by undecaprenyl diphosphate synthase: uppS (HWD60_08705).
- di-trans,poly-cis-Undecaprenyl diphosphate => di-trans,poly-cis-Undecaprenyl phosphate. di-trans,poly-cis-Undecaprenyl diphosphate + H2O <=> di-trans,poly-cis-Undecaprenyl phosphate + Orthophosphate (R05627, EC 3.6.1.27). Catalysed by undecaprenyl-diphosphatase: HWD60_10820.

Other genes on the map:
- mtgA (HWD60_04890): monofunctional biosynthetic peptidoglycan transglycosylase [K03814; EC 2.4.99.28]
- HWD60_01910: penicillin-binding protein 1A [K05366; EC 2.4.99.28, 3.4.16.4]
- HWD60_13155: hypothetical protein [K05366; EC 2.4.99.28, 3.4.16.4]
- tmk (HWD60_08630): dTMP kinase [K07258; EC 3.4.16.4]
- HWD60_11450: D-alanyl-D-alanine carboxypeptidase [K07258; EC 3.4.16.4]
